A KEGG organism pathway
Organism: Clostridium isatidis (Prokaryotes > Bacteria > Clostridia > Clostridium)
Projected from a reference pathway through KEGG orthologs, so not all of it need apply to this organism.

Reactions
- Benzoyl phosphate => Benzoate. Benzoyl phosphate + H2O <=> Benzoate + Orthophosphate (R01421, EC 3.6.1.7). Catalysed by acylphosphatase: BEN51_09130.
- Phenol => 4-Hydroxybenzoate. 4-Hydroxybenzoate <=> Phenol + CO2 (R01238, EC 4.1.1.61). Catalysed by flavin prenyltransferase: BEN51_10470.
- Gallate => 1,2,3-Trihydroxybenzene. Gallate <=> 1,2,3-Trihydroxybenzene + CO2 (R03247, EC 4.1.1.59). Catalysed by gallate decarboxylase subunit D: BEN51_10485.

The pathway described above: Aminobenzoate degradation - Clostridium isatidis
KEGG pathway cia00627
Class: Metabolism > Xenobiotics biodegradation and metabolism
